A KEGG organism pathway
Organism: Neobacillus mesonae (Prokaryotes > Bacteria > Bacilli > Neobacillus)
The steps and any description are KEGG's general ones. This genome's genes are matched to them by orthology.

Reaction sequence 1 (genes listed for only part of it)
1. GTP => Formamidopyrimidine nucleoside triphosphate. GTP + H2O <=> Formamidopyrimidine nucleoside triphosphate (R00428, EC 3.5.4.16). Catalysed by GTP cyclohydrolase IA: folE (CHR53_18875).
2. Formamidopyrimidine nucleoside triphosphate => 2,5-Diaminopyrimidine nucleoside triphosphate. Formamidopyrimidine nucleoside triphosphate + H2O <=> 2,5-Diaminopyrimidine nucleoside triphosphate + Formate (R05046, EC 3.5.4.16). Catalysed by GTP cyclohydrolase IA: folE.
3. 2,5-Diaminopyrimidine nucleoside triphosphate <=> 2,5-Diamino-6-(5'-triphosphoryl-3',4'-trihydroxy-2'-oxopentyl)-amino-4-oxopyrimidine (R05048, EC 3.5.4.16). Catalysed by GTP cyclohydrolase IA: folE.
4. 2,5-Diamino-6-(5'-triphosphoryl-3',4'-trihydroxy-2'-oxopentyl)-amino-4-oxopyrimidine => 7,8-Dihydroneopterin 3'-triphosphate. 7,8-Dihydroneopterin 3'-triphosphate + H2O <=> 2,5-Diamino-6-(5'-triphosphoryl-3',4'-trihydroxy-2'-oxopentyl)-amino-4-oxopyrimidine (R04639, EC 3.5.4.16). Catalysed by GTP cyclohydrolase IA: folE.
5. 7,8-Dihydroneopterin 3'-triphosphate => Dihydroneopterin phosphate. Reaction R04638. No gene is listed for this step.
6. Dihydroneopterin phosphate => 7,8-Dihydroneopterin. Reaction R04621. No gene is listed for this step.
- Alternative to steps 5-6: 7,8-Dihydroneopterin 3'-triphosphate => 7,8-Dihydroneopterin. 7,8-Dihydroneopterin 3'-triphosphate + 3 H2O <=> 7,8-Dihydroneopterin + 3 Orthophosphate (R04620, EC 3.1.3.1). Catalysed by alkaline phosphatase D: CHR53_03605, CHR53_25210.
7. 7,8-Dihydroneopterin => 6-(Hydroxymethyl)-7,8-dihydropterin. 7,8-Dihydroneopterin <=> Glycolaldehyde + 6-(Hydroxymethyl)-7,8-dihydropterin (R03504, EC 4.1.2.25). Catalysed by 7,8-dihydroneopterin aldolase/epimerase/oxygenase: folB (CHR53_00420).
8. 6-(Hydroxymethyl)-7,8-dihydropterin => 6-Hydroxymethyl-7,8-dihydropterin diphosphate. ATP + 6-(Hydroxymethyl)-7,8-dihydropterin <=> AMP + 6-Hydroxymethyl-7,8-dihydropterin diphosphate (R03503, EC 2.7.6.3). Catalysed by 2-amino-4-hydroxy-6-hydroxymethyldihydropteridine diphosphokinase: folK (CHR53_00425).
9. From the product of step 7: 6-(Hydroxymethyl)-7,8-dihydropterin => Dihydropteroate. 6-(Hydroxymethyl)-7,8-dihydropterin + 4-Aminobenzoate <=> Dihydropteroate + H2O (R03066, EC 2.5.1.15). Catalysed by dihydropteroate synthase: folP (CHR53_00415).
10. From the product of step 8: 6-Hydroxymethyl-7,8-dihydropterin diphosphate => Dihydropteroate. 6-Hydroxymethyl-7,8-dihydropterin diphosphate + 4-Aminobenzoate <=> Diphosphate + Dihydropteroate (R03067, EC 2.5.1.15). Catalysed by dihydropteroate synthase: folP.
11. Dihydropteroate => Dihydrofolate. ATP + Dihydropteroate + L-Glutamate <=> ADP + Orthophosphate + Dihydrofolate (R02237, EC 6.3.2.12, 6.3.2.17). Catalysed by dihydrofolate synthase / folylpolyglutamate synthase: CHR53_20830.
12. Dihydrofolate <=> Tetrahydrofolate. Tetrahydrofolate + NAD+ <=> Dihydrofolate + NADH + H+ (R00936, EC 1.5.1.3). Catalysed by dihydrofolate reductase: CHR53_18340. Alternatively: Tetrahydrofolate + NADP+ <=> Dihydrofolate + NADPH + H+ (R00939, EC 1.5.1.3). Catalysed by dihydrofolate reductase: CHR53_18340.

Reaction sequence 2
1. GTP => Formamidopyrimidine nucleoside triphosphate. Reaction R00428 (folE), as in step 1 of reaction sequence 1.
2. Formamidopyrimidine nucleoside triphosphate => 2,5-Diaminopyrimidine nucleoside triphosphate. Reaction R05046 (folE), as in step 2 of reaction sequence 1.
3. 2,5-Diaminopyrimidine nucleoside triphosphate => 2,5-Diamino-6-(5'-triphosphoryl-3',4'-trihydroxy-2'-oxopentyl)-amino-4-oxopyrimidine. Reaction R05048 (folE), as in step 3 of reaction sequence 1.
4. 2,5-Diamino-6-(5'-triphosphoryl-3',4'-trihydroxy-2'-oxopentyl)-amino-4-oxopyrimidine => 7,8-Dihydroneopterin 3'-triphosphate. Reaction R04639 (folE), as in step 4 of reaction sequence 1.
5. 7,8-Dihydroneopterin 3'-triphosphate => 6-Carboxy-5,6,7,8-tetrahydropterin. 7,8-Dihydroneopterin 3'-triphosphate + H2O <=> 6-Carboxy-5,6,7,8-tetrahydropterin + Acetaldehyde + Triphosphate (R09959, EC 4.1.2.50). Catalysed by 6-pyruvoyltetrahydropterin/6-carboxytetrahydropterin synthase: queD (CHR53_16430).
6. 6-Carboxy-5,6,7,8-tetrahydropterin => 7-Carboxy-7-carbaguanine. 6-Carboxy-5,6,7,8-tetrahydropterin <=> 7-Carboxy-7-carbaguanine + Ammonia (R10002, EC 4.3.99.3). Catalysed by 7-carboxy-7-deazaguanine synthase: queE (CHR53_16425).
7. 7-Carboxy-7-carbaguanine => 7-Cyano-7-carbaguanine. 2 ATP + Ammonia + 7-Carboxy-7-carbaguanine <=> 2 AMP + 2 Diphosphate + 7-Cyano-7-carbaguanine (R09978, EC 6.3.4.20). Catalysed by 7-cyano-7-deazaguanine synthase: queC (CHR53_16435).
8. 7-Cyano-7-carbaguanine => 7-Aminomethyl-7-carbaguanine. 7-Aminomethyl-7-carbaguanine + 2 NADP+ <=> 7-Cyano-7-carbaguanine + 2 NADPH + 2 H+ (R07605, EC 1.7.1.13). Catalysed by 7-cyano-7-deazaguanine reductase: CHR53_16440.

Reaction sequence 3
1. GTP => (8S)-3',8-Cyclo-7,8-dihydroguanosine 5'-triphosphate. GTP + S-Adenosyl-L-methionine + Reduced acceptor <=> (8S)-3',8-Cyclo-7,8-dihydroguanosine 5'-triphosphate + 5'-Deoxyadenosine + L-Methionine + Acceptor (R09394, EC 4.1.99.22). Catalysed by GTP 3',8-cyclase: moaA (CHR53_08150).
2. (8S)-3',8-Cyclo-7,8-dihydroguanosine 5'-triphosphate => Precursor Z. (8S)-3',8-Cyclo-7,8-dihydroguanosine 5'-triphosphate + H2O <=> Precursor Z + Diphosphate (R11372, EC 4.6.1.17). Catalysed by cyclic pyranopterin monophosphate synthase: moaC (CHR53_01740).
3. Precursor Z => Molybdopterin. Precursor Z + 2 Thiocarboxy-[sulfur-carrier protein] <=> Molybdopterin + 2 Sulfur-carrier protein (R09395, EC 2.8.1.12). Catalysed by molybdopterin synthase catalytic subunit: CHR53_27350.
4. Molybdopterin => Adenylated molybdopterin. ATP + Molybdopterin <=> Diphosphate + Adenylated molybdopterin (R09726, EC 2.7.7.75). Catalysed by molybdopterin adenylyltransferase: CHR53_21340.
5. Adenylated molybdopterin => Molybdoenzyme molybdenum cofactor. Adenylated molybdopterin + Molybdate <=> Molybdoenzyme molybdenum cofactor + AMP + H2O (R09735, EC 2.10.1.1). Catalysed by molybdopterin molybdotransferase: CHR53_08160, CHR53_27355, CHR53_27360.

Further reactions
- GTP => 2,5-Diamino-6-(5-phospho-D-ribosylamino)pyrimidin-4(3H)-one. GTP + 4 H2O <=> Formate + 2,5-Diamino-6-(5-phospho-D-ribosylamino)pyrimidin-4(3H)-one + 2 Orthophosphate (R00425, EC 3.5.4.25). Catalysed by 3,4-dihydroxy 2-butanone 4-phosphate synthase / GTP cyclohydrolase II: CHR53_11190.
- 7,8-Dihydroneopterin 3'-triphosphate => 6-Pyruvoyltetrahydropterin. 7,8-Dihydroneopterin 3'-triphosphate <=> 6-Pyruvoyltetrahydropterin + Triphosphate (R04286, EC 4.2.3.12). Catalysed by 6-pyruvoyltetrahydropterin/6-carboxytetrahydropterin synthase: queD.
- 7,8-Dihydroneopterin => 7,8-Dihydroxanthopterin. 7,8-Dihydroneopterin + Oxygen <=> 7,8-Dihydroxanthopterin + Formate + Glycolaldehyde (R11037, EC 1.13.11.81). Catalysed by 7,8-dihydroneopterin aldolase/epimerase/oxygenase: folB.
- 7,8-Dihydroneopterin <=> 7,8-Dihydromonapterin (R11073, EC 5.1.99.8). Catalysed by 7,8-dihydroneopterin aldolase/epimerase/oxygenase: folB.
- Dihydrofolate <=> Folate. Dihydrofolate + NAD+ <=> Folate + NADH + H+ (R02235, EC 1.5.1.3). Catalysed by dihydrofolate reductase: CHR53_18340.
- Folate => Tetrahydrofolate. Tetrahydrofolate + 2 NAD+ <=> Folate + 2 NADH + 2 H+ (R00937, EC 1.5.1.3). Catalysed by dihydrofolate reductase: CHR53_18340.
- Tetrahydrofolate <=> THF-L-glutamate. ATP + Tetrahydrofolate + L-Glutamate <=> ADP + Orthophosphate + THF-L-glutamate (R00942, EC 6.3.2.17). Catalysed by dihydrofolate synthase / folylpolyglutamate synthase: CHR53_20830.
- Folate => Tetrahydrofolate. Tetrahydrofolate + 2 NADP+ <=> Folate + 2 NADPH + 2 H+ (R00940, EC 1.5.1.3). Catalysed by dihydrofolate reductase: CHR53_18340.
- Dihydrofolate <=> Folate. Dihydrofolate + NADP+ <=> Folate + NADPH + H+ (R02236, EC 1.5.1.3). Catalysed by dihydrofolate reductase: CHR53_18340.
- 4a-Hydroxytetrahydrobiopterin => Dihydrobiopterin. 4a-Hydroxytetrahydrobiopterin <=> Dihydrobiopterin + H2O (R04734, EC 4.2.1.96). Catalysed by 4a-hydroxytetrahydrobiopterin dehydratase: CHR53_21075.
- 7,8-Dihydrobiopterin => Tetrahydrobiopterin. Tetrahydrobiopterin + NADP+ <=> 7,8-Dihydrobiopterin + NADPH + H+ (R11765, EC 1.5.1.3). Catalysed by dihydrofolate reductase: CHR53_18340.
- Molybdoenzyme molybdenum cofactor => Guanylyl molybdenum cofactor. Molybdoenzyme molybdenum cofactor + GTP <=> Guanylyl molybdenum cofactor + Diphosphate (R11581, EC 2.7.7.77). Catalysed by molybdenum cofactor guanylyltransferase: CHR53_27365.
- Molybdoenzyme molybdenum cofactor => Cytidylyl molybdenum cofactor. Molybdoenzyme molybdenum cofactor + CTP <=> Cytidylyl molybdenum cofactor + Diphosphate (R11582, EC 2.7.7.76). Catalysed by molybdenum cofactor cytidylyltransferase: CHR53_04010, CHR53_12925.
- Chorismate => 4-Amino-4-deoxychorismate. Chorismate + L-Glutamine <=> 4-Amino-4-deoxychorismate + L-Glutamate (R01716, EC 2.6.1.85). Catalysed by para-aminobenzoate synthetase component II: CHR53_13600; para-aminobenzoate synthetase / 4-amino-4-deoxychorismate lyase: pabB (CHR53_13605).
- 4-Amino-4-deoxychorismate => 4-Aminobenzoate. 4-Amino-4-deoxychorismate <=> 4-Aminobenzoate + Pyruvate (R05553, EC 4.1.3.38). Catalysed by para-aminobenzoate synthetase / 4-amino-4-deoxychorismate lyase: pabB.
- THF-polyglutamate <=> THF-polyglutamate. ATP + THF-polyglutamate(n) + L-Glutamate <=> ADP + Orthophosphate + THF-polyglutamate(n+1) (R04241, EC 6.3.2.17). Catalysed by dihydrofolate synthase / folylpolyglutamate synthase: CHR53_20830.

Name of this pathway: Folate biosynthesis - Neobacillus mesonae
KEGG pathway nmk00790
Class: Metabolism > Metabolism of cofactors and vitamins

Modules complete in this genome
- Tetrahydrofolate biosynthesis, GTP => THF (M00126)
- Molybdenum cofactor biosynthesis, GTP => molybdenum cofactor (M00880)
- PreQ1 biosynthesis, GTP => 7-Aminomethyl-7-deazaguanine (M00988)
